A KEGG organism pathway
Organism: Dipodomys spectabilis (banner-tailed kangaroo rat) (Eukaryotes > Animals > Mammals > Rodents)
The steps and any description are KEGG's general ones. This genome's genes are matched to them by orthology.

## Interactions and regulation (reference wiring, genes placed by orthology)
Key: -> activation, -| inhibition, => induced expression, =| repressed expression, --- binding, -+- dissociation, ..> indirect effect, -/- lost interaction, ... state change.
Prostaglandin E2 -> Ptger2/Ptger4
Ptger2/Ptger4 -> 122124612 [GNAS]/122124614 [GNAS]
122124612 [GNAS]/122124614 [GNAS] -> Adcy1 group (Adcy1, Adcy2, Adcy3, Adcy4, Adcy5, Adcy6, Adcy7, Adcy8, Adcy9)
Adcy1 group -> 3',5'-Cyclic AMP
3',5'-Cyclic AMP -> Prkacb/Prkaca
Prkacb/Prkaca -> Trpv1 (phosphorylation)
Prkacb/Prkaca -> Trpv4 (indirect effect)
Prkacb/Prkaca -| Trpm8 (indirect effect)
Serotonin -> Htr2c/Htr2b/Htr2a
Htr2c/Htr2b/Htr2a -> Gnaq
Gnaq -> Pla2g4a group (Pla2g4a, Pla2g4e, Pla2g4f, Pla2g4d, Pla2g4c, Pla2g6, 122114610 [PLA2G4]); Plcb3 group (Plcb3, Plcb2, Plcb1, Plcb4)
Pla2g4a group -> Arachidonate
Plcb3 group -> D-myo-Inositol 1,4,5-trisphosphate; Diacylglycerol
D-myo-Inositol 1,4,5-trisphosphate -> Itpr1/Itpr2/Itpr3
Diacylglycerol -> Prkce
Prkce -> Ppp1cc/Ppp1ca/Ppp1cb; Trpv1
Prkce -> Trpa1 (phosphorylation)
Ppp1cc/Ppp1ca/Ppp1cb -| Trpm8 (dephosphorylation)
Kng1 -> Bdkrb1/Bdkrb2
Bdkrb1/Bdkrb2 -> Gnaq
Pla2g4a group -> Arachidonate/(5Z,7E,9E,14Z,17Z)-Icosapentaenoate; Lysophospholipid
Arachidonate/(5Z,7E,9E,14Z,17Z)-Icosapentaenoate -| Trpm8
Lysophospholipid -> Trpm8
5,6-EET/8,9-EET -> Trpv4
F2rl1 -> Gnaq
Diacylglycerol -> Prkca group (Prkca, Prkcb, Prkcg, Prkcd, Prkce, Prkch, Prkcq)
Prkca group -> Trpv4 (phosphorylation)
Histamine -> Hrh1
Hrh1 -> Gnaq
ATP -> P2ry2
P2ry2 -> Gnaq
Calcium cation -> Prkce; Trpa1
12(S)-HPETE -> Trpv1
H+ -> Trpv1; Asic1 group (Asic1, Asic2, Asic3, Asic4, Asic5)
Calcium cation -> Trpv1; Calm2 group (Calm2, Calml3, Calml5, Calm1, Calml4, Calm3, 122124059 [CALM], 122126861 [CALM])
Calm2 group -> Camk2g group (Camk2g, Camk2a, Camk2d, Camk2b)
Camk2g group -> Trpv1 (phosphorylation)
Capsaicin -> Trpv1
12(S)-HPETE/15(S)-HPETE/5(S)-HETE -> Trpv1
Phorbol -> Trpv4
Il1b -> Il1r1/Il1rap
Il1r1/Il1rap -> Map2k3/Map2k6 (indirect effect)
Map2k3/Map2k6 -> Mapk13 group (Mapk13, Mapk14, Mapk12, Mapk10, Mapk9, Mapk8)
Mapk13 group -> Trpv1 (indirect effect)
Resiniferatoxin -> Trpv1
N-Arachidonyldopamine -> Trpv1
Anandamide -> Trpv1
Ethanol -> Trpv1
Igf1 -> Trpv2
(-)-Menthol -> Trpm8
Icilin -> Trpm8
1,8-Cineole -> Trpm8
Cinnamaldehyde -> Trpa1
Allyl isothiocyanate -> Trpa1
Allicin -> Trpa1
Ngf -> Ntrk1
Ntrk1 -> Plcg1; Pik3cb group (Pik3cb, Pik3ca, Pik3cd, Pik3r2, Pik3r1, 122123339 [PIK3CA_B_D], 122108047 [PIK3R1_2_3])
Pik3cb group -> Prkcd
Prkcd -> Src
Src -> Trpv1 (phosphorylation)
Trpv1 -> Trpv1 (indirect effect)
Plcg1 -> Diacylglycerol; D-myo-Inositol 1,4,5-trisphosphate
Prkce -> Trpv1 (phosphorylation)
(+)-Camphor/(-)-Camphor -> Trpv3
2-Aminoethyl diphenylborinate -> Trpv3
Icilin -> Trpa1

## Genes
Alox12 (122100378): polyunsaturated fatty acid lipoxygenase ALOX12 [K00458; EC 1.13.11.31]
Pik3cb (122095294): phosphatidylinositol 4,5-bisphosphate 3-kinase catalytic subunit beta isoform [K00922; EC 2.7.1.153]
Pik3ca (122107232): phosphatidylinositol 4,5-bisphosphate 3-kinase catalytic subunit alpha isoform [K00922; EC 2.7.1.153]
Pik3cd (122121501): phosphatidylinositol 4,5-bisphosphate 3-kinase catalytic subunit delta isoform isoform X1 [K00922; EC 2.7.1.153]
122123339: phosphatidylinositol 4,5-bisphosphate 3-kinase catalytic subunit delta isoform-like [K00922; EC 2.7.1.153]
Plcg1 (122120202): 1-phosphatidylinositol 4,5-bisphosphate phosphodiesterase gamma-1 [K01116; EC 3.1.4.11]
Calm2 (122104536): calmodulin-2 [K02183]
Calml3 (122113235): calmodulin-like protein 3 [K02183]
Calml5 (122113280): calmodulin-like protein 5 [K02183]
Calm1 (122118832): calmodulin-1 [K02183]
Calml4 (122122996): calmodulin-like protein 4 isoform X1 [K02183]
122124059: calmodulin-1-like [K02183]
Calm3 (122125740): calmodulin-3 [K02183]
122126861: calmodulin-like [K02183]
Ngf (122118375): beta-nerve growth factor [K02582]
Pik3r2 (122100872): LOW QUALITY PROTEIN: phosphatidylinositol 3-kinase regulatory subunit beta [K02649]
122108047: phosphoinositide-3-kinase regulatory subunit alpha/beta/delta [K02649]
Pik3r1 (122117343): phosphatidylinositol 3-kinase regulatory subunit alpha isoform X1 [K02649]
Prkca (122128350): protein kinase C alpha type [K02677; EC 2.7.11.13]
Ntrk1 (122109658): high affinity nerve growth factor receptor [K03176; EC 2.7.10.1]
Kng1 (122098556): kininogen-1 isoform X1 [K03898]
Bdkrb1 (122118653): B1 bradykinin receptor [K03915]
Bdkrb2 (122118756): B2 bradykinin receptor [K03916]
Hrh1 (122108199): histamine receptor H1 [K04149]
Htr2c (122095488): 5-hydroxytryptamine receptor 2 [K04157]
Htr2b (122107360): 5-hydroxytryptamine receptor 2 [K04157]
Htr2a (122112788): 5-hydroxytryptamine receptor 2 [K04157]
F2rl1 (122117165): coagulation factor II (thrombin) receptor-like 1 [K04234]
Ptger2 (122106498): prostaglandin E receptor 2 [K04259]
Ptger4 (122116972): prostaglandin E receptor 4 [K04261]
P2ry2 (122116543): P2Y purinoceptor 2 [K04269]
Prkacb (122104508): cAMP-dependent protein kinase catalytic subunit beta isoform X1 [K04345; EC 2.7.11.11]
Prkaca (122119798): cAMP-dependent protein kinase catalytic subunit alpha isoform X1 [K04345; EC 2.7.11.11]
Il1r1 (122121295): interleukin-1 receptor type 1 [K04386]
Map2k3 (122103259): dual specificity mitogen-activated protein kinase kinase 3 [K04432; EC 2.7.12.2]
Map2k6 (122128383): dual specificity mitogen-activated protein kinase kinase 6 isoform X1 [K04433; EC 2.7.12.2]
Mapk10 (122097824): mitogen-activated protein kinase 10 isoform X1 [K04440; EC 2.7.11.24]
Mapk9 (122115378): mitogen-activated protein kinase 9 isoform X1 [K04440; EC 2.7.11.24]
Mapk8 (122116492): mitogen-activated protein kinase 8 isoform X1 [K04440; EC 2.7.11.24]
Mapk13 (122111502): mitogen-activated protein kinase 13 [K04441; EC 2.7.11.24]
Mapk14 (122111503): mitogen-activated protein kinase 14 isoform X1 [K04441; EC 2.7.11.24]
Mapk12 (122123649): mitogen-activated protein kinase 12 isoform X1 [K04441; EC 2.7.11.24]
Camk2g (122116510): calcium/calmodulin-dependent protein kinase type II subunit gamma isoform X1 [K04515; EC 2.7.11.17]
Camk2a (122118130): calcium/calmodulin-dependent protein kinase type II subunit alpha isoform X1 [K04515; EC 2.7.11.17]
Camk2d (122123175): calcium/calmodulin-dependent protein kinase type II subunit delta isoform X1 [K04515; EC 2.7.11.17]
Camk2b (122128054): calcium/calmodulin-dependent protein kinase type II subunit beta [K04515; EC 2.7.11.17]
Il1b (122100606): interleukin-1 beta [K04519]
122124612: guanine nucleotide-binding protein G(s) subunit alpha isoform X1 [K04632]
122124614: neuroendocrine secretory protein 55-like [K04632]
Gnaq (122095118): guanine nucleotide-binding protein G(q) subunit alpha [K04634]
Il1rap (122098975): interleukin-1 receptor accessory protein isoform X1 [K04723]
Asic2 (122120171): acid-sensing ion channel 2 [K04828]
Asic1 (122106309): acid-sensing ion channel 1 [K04829]
Asic3 (122105881): acid-sensing ion channel 3 [K04830]
Asic4 (122107419): acid-sensing ion channel 4 [K04831]
Asic5 (122097822): acid-sensing ion channel 5 [K04832]
Itpr1 (122108136): inositol 1,4,5-trisphosphate receptor type 1 isoform X1 [K04958]
Itpr2 (122100994): inositol 1,4,5-trisphosphate receptor type 2 [K04959]
Itpr3 (122111510): inositol 1,4,5-trisphosphate receptor type 3 isoform X1 [K04960]
Trpv2 (122103434): transient receptor potential cation channel subfamily V member 2 [K04971]
Trpv3 (122124835): transient receptor potential cation channel subfamily V member 3 [K04972]
Trpv4 (122099044): transient receptor potential cation channel subfamily V member 4 [K04973]
Trpm8 (122107434): transient receptor potential cation channel subfamily M member 8 [K04983]
Trpa1 (122096329): transient receptor potential cation channel subfamily A member 1 [K04984]
Trpv1 (122124833): transient receptor potential cation channel subfamily V member 1 [K05222]
Igf1 (122119198): insulin-like growth factor I isoform X1 [K05459]
Src (122120491): proto-oncogene tyrosine-protein kinase Src [K05704; EC 2.7.10.2]
Plcb3 (122105124): 1-phosphatidylinositol 4,5-bisphosphate phosphodiesterase beta-3 [K05858; EC 3.1.4.11]
Plcb2 (122114401): 1-phosphatidylinositol 4,5-bisphosphate phosphodiesterase beta-2 isoform X1 [K05858; EC 3.1.4.11]
Plcb1 (122120299): 1-phosphatidylinositol 4,5-bisphosphate phosphodiesterase beta-1 isoform X1 [K05858; EC 3.1.4.11]
Plcb4 (122120360): 1-phosphatidylinositol 4,5-bisphosphate phosphodiesterase beta-4 [K05858; EC 3.1.4.11]
Prkcd (122107987): protein kinase C delta type [K06068; EC 2.7.11.13]
Ppp1cc (122098491): serine/threonine-protein phosphatase PP1-gamma catalytic subunit isoform X1 [K06269; EC 3.1.3.16]
Ppp1ca (122104673): serine/threonine-protein phosphatase PP1-alpha catalytic subunit [K06269; EC 3.1.3.16]
Ppp1cb (122122432): serine/threonine-protein phosphatase PP1-beta catalytic subunit [K06269; EC 3.1.3.16]
122115684: cytochrome P450 2C5-like isoform X1 [K07413; EC 1.14.14.1]
122115686: cytochrome P450 2C55-like isoform X1 [K07413; EC 1.14.14.1]
122115687: cytochrome P450 2C5-like isoform X1 [K07413; EC 1.14.14.1]
122115688: cytochrome P450 2C19-like isoform X1 [K07413; EC 1.14.14.1]
122115689: cytochrome P450 2C5-like isoform X1 [K07413; EC 1.14.14.1]
122115690: cytochrome P450 2C5-like isoform X1 [K07413; EC 1.14.14.1]
122115692: cytochrome P450 2C9-like isoform X1 [K07413; EC 1.14.14.1]
122115694: cytochrome P450 2C5-like [K07413; EC 1.14.14.1]
122115695: LOW QUALITY PROTEIN: cytochrome P450 2C21-like [K07413; EC 1.14.14.1]
122115696: cytochrome P450 2C5-like [K07413; EC 1.14.14.1]
122115698: cytochrome P450 2C5-like [K07413; EC 1.14.14.1]
122115699: cytochrome P450 2C5-like [K07413; EC 1.14.14.1]
122115821: cytochrome P450 2C19-like [K07413; EC 1.14.14.1]
122115856: cytochrome P450 2C25-like [K07413; EC 1.14.14.1]
122115857: cytochrome P450 2C15-like [K07413; EC 1.14.14.1]
122108987: LOW QUALITY PROTEIN: cytochrome P450 2J1-like [K07418; EC 1.14.14.1, 1.14.14.73, 1.14.14.74, 1.14.14.75]
122111431: cytochrome P450 2J2 [K07418; EC 1.14.14.1, 1.14.14.73, 1.14.14.74, 1.14.14.75]
122104709: cytochrome P450 4A11-like isoform X1 [K07425; EC 1.14.14.80]
122104733: cytochrome P450 4A10-like [K07425; EC 1.14.14.80]
122104750: cytochrome P450 4A12-like [K07425; EC 1.14.14.80]
Adcy1 (122128067): adenylate cyclase type 1 [K08041; EC 4.6.1.1]
Adcy2 (122120987): adenylate cyclase type 2 [K08042; EC 4.6.1.1]
Adcy3 (122122500): adenylate cyclase type 3 isoform X1 [K08043; EC 4.6.1.1]
Adcy4 (122113375): adenylate cyclase type 4 [K08044; EC 4.6.1.1]
Adcy5 (122097950): adenylate cyclase type 5 [K08045; EC 4.6.1.1]
Adcy6 (122106258): adenylate cyclase type 6 isoform X1 [K08046; EC 4.6.1.1]
Adcy7 (122119361): adenylate cyclase type 7 isoform X1 [K08047; EC 4.6.1.1]
Adcy8 (122125337): adenylate cyclase type 8 isoform X1 [K08048; EC 4.6.1.1]
Adcy9 (122123783): adenylate cyclase type 9 isoform X1 [K08049; EC 4.6.1.1]
Pla2g4a (122103830): cytosolic phospholipase A2 [K16342; EC 3.1.1.4]
Pla2g4e (122114427): cytosolic phospholipase A2 epsilon [K16342; EC 3.1.1.4]
Pla2g4f (122114429): cytosolic phospholipase A2 zeta [K16342; EC 3.1.1.4]
122114610: LOW QUALITY PROTEIN: cytosolic phospholipase A2 beta-like [K16342; EC 3.1.1.4]
Pla2g4d (122114616): cytosolic phospholipase A2 delta [K16342; EC 3.1.1.4]
Pla2g4c (122125680): cytosolic phospholipase A2 gamma [K16342; EC 3.1.1.4]
Pla2g6 (122119146): 85/88 kDa calcium-independent phospholipase A2 isoform X1 [K16343; EC 3.1.1.4]
Prkce (122104544): protein kinase C epsilon type [K18050; EC 2.7.11.13]
Prkch (122110059): protein kinase C eta type [K18051; EC 2.7.11.13]
Prkcq (122113156): protein kinase C theta type [K18052; EC 2.7.11.13]
Prkcb (122116145): protein kinase C beta type isoform X1 [K19662; EC 2.7.11.13]
Prkcg (122110671): protein kinase C gamma type isoform X1 [K19663; EC 2.7.11.13]

The pathway described above: Inflammatory mediator regulation of TRP channels - Dipodomys spectabilis (banner-tailed kangaroo rat)
KEGG pathway dsp04750
Class: Organismal Systems > Sensory system
